Organism: Flavobacterium cheniae. Proteins placed by automatic annotation (unreviewed entries).

Sub-pathway: L-lysine from L-alpha-aminoadipate (fungal route)
Step 3 of 3: saccharopine dehydrogenase (NAD(+), L-lysine-forming) (EC 1.5.1.7). Genes: IP97_00127 (A0A562KS10)
  L-saccharopine + NAD(+) + H2O = L-lysine + 2-oxoglutarate + NADH + H(+) [RHEA:12440]

Pathway: L-lysine biosynthesis via AAA pathway (amino-acid biosynthesis) in Flavobacterium cheniae.
